Organism: Flammeovirga agarivorans. Proteins placed by automatic annotation (unreviewed entries).

Sub-pathway: ADP-L-glycero-beta-D-manno-heptose from D-glycero-beta-D-manno-heptose 7-phosphate
Step 4 of 4: ADP-glyceromanno-heptose 6-epimerase (EC 5.1.3.20). Genes: rfaD (HGP29_23095, A0A7X8SPP3)
  ADP-D-glycero-beta-D-manno-heptose = ADP-L-glycero-beta-D-manno-heptose [RHEA:17577]

Pathway: ADP-L-glycero-beta-D-manno-heptose biosynthesis (nucleotide-sugar biosynthesis) in Flammeovirga agarivorans.
